Lipid metabolism > lipid trafficking > endoplasmic reticulum-plastid lipid transfer > TGD lipid importer complex > ATPase component TGD3
Citrus clementina, MapMan bin assignment (PLAZA 5.0)

Identifier: 5.8.2.2.3
Parent bin: Lipid metabolism > lipid trafficking > endoplasmic reticulum-plastid lipid transfer > TGD lipid importer complex

Genes assigned to this bin (1):
- LOC18038317 (protein TRIGALACTOSYLDIACYLGLYCEROL 3, chloroplastic)
